RNA polymerase - Falsihalocynthiibacter arcticus
KEGG pathway hat03020
Organism: Falsihalocynthiibacter arcticus (Prokaryotes > Bacteria > Alphaproteobacteria > Falsihalocynthiibacter)
Derived from the reference map by orthology, which does not show that the pathway is active here.
Only part of this genome's gene assignments is listed here.
Class: Genetic Information Processing > Transcription

Genes:
  RC74_04140: DNA-directed RNA polymerase subunit alpha [K03040; EC 2.7.7.6]
